Pathway: Protein export - Falsirhodobacter algicola
KEGG pathway fap03060
Organism: Falsirhodobacter algicola (Prokaryotes > Bacteria > Alphaproteobacteria > Falsirhodobacter)
Derived from the reference map by orthology, which does not show that the pathway is active here.
Only part of this genome's gene assignments is listed here.
Class: Genetic Information Processing > Folding, sorting and degradation

The protein export is the active transport of proteins from the cytoplasm to the exterior of the cell, or to the periplasmic compartment in Gram-negative bacteria. The sec dependent pathway is the general protein export system that transports newly synthesized proteins into or across the cell membrane. The translocation channel is formed from a conserved trimeric membrane protein complex, called the Sec61/SecY complex. The twin-arginine translocation (Tat) pathway is another protein transport system that transports folded proteins in bacteria, archaea, and chloroplasts. Many Tat systems comprise three functionally different membrane proteins, TatA, TatB, and TatC, but TatA and TatE seem to have overlapping functions, with TatA having by far the more important role.

## Genes
ffs (GR316_00260): signal recognition particle 4.5S RNA [K01983]
secA (GR316_07080): preprotein translocase subunit SecA [K03070; EC 7.4.2.8]
secB (GR316_09235): preprotein translocase subunit SecB [K03071]
secD (GR316_04700): preprotein translocase subunit SecD [K03072]
secE (GR316_09895): preprotein translocase subunit SecE [K03073]
secF (GR316_04695): preprotein translocase subunit SecF [K03074]
secG (GR316_01345): preprotein translocase subunit SecG [K03075]
secY (GR316_10060): preprotein translocase subunit SecY [K03076]
lepB (GR316_09775): signal peptidase I [K03100; EC 3.4.21.89]
GR316_06820: signal peptidase II [K03101; EC 3.4.23.36]
GR316_06095: signal recognition particle protein [K03106; EC 3.6.5.4]
ftsY (GR316_00530): fused signal recognition particle receptor [K03110]
tatA (GR316_03975): sec-independent protein translocase protein TatA [K03116]
tatB (GR316_03970): sec-independent protein translocase protein TatB [K03117]
tatC (GR316_03965): sec-independent protein translocase protein TatC [K03118]
yajC (GR316_04705): preprotein translocase subunit YajC [K03210]
yidC (GR316_10155): YidC/Oxa1 family membrane protein insertase [K03217]
